UMP biosynthesis via salvage pathway in Bradyrhizobium huanghuaihaiense

Class: Pyrimidine metabolism. Proteins placed by automatic annotation (unreviewed entries).

Sub-pathway: UMP from uracil
Step 1 of 1: uracil phosphoribosyltransferase (EC 2.4.2.9). Genes: upp (IQ16_03100, A0A562RSW9), upp (IQ16_02161, A0A562RUD3)
  UMP + diphosphate = 5-phospho-alpha-D-ribose 1-diphosphate + uracil [RHEA:13017]
